A KEGG organism pathway
Organism: Kwoniella pini (Eukaryotes > Fungi > Basidiomycetes > Tremellomycetes)
The steps and any description are KEGG's general ones. This genome's genes are matched to them by orthology.

[Reactions]
- L-Tyrosine <=> 3-(4-Hydroxyphenyl)pyruvate. L-Tyrosine + 2-Oxoglutarate <=> 3-(4-Hydroxyphenyl)pyruvate + L-Glutamate (R00734, EC 2.6.1.1, 2.6.1.5, 2.6.1.57, 2.6.1.9). Catalysed by tyrosine aminotransferase: I206_107206 (30173618); histidinol-phosphate aminotransferase: I206_103378 (30169986); aromatic amino acid aminotransferase I / 2-aminoadipate transaminase: I206_103345 (30170018), I206_106271 (30173466), I206_106388 (30175561); aspartate aminotransferase, cytoplasmic: I206_106307 (30175478); aspartate aminotransferase, mitochondrial: I206_106733 (30175748), I206_106720 (30175760).
- 3,4-Dihydroxy-L-phenylalanine => Dopamine. 3,4-Dihydroxy-L-phenylalanine <=> Dopamine + CO2 (R02080, EC 4.1.1.28). Catalysed by aromatic-L-amino-acid/L-tryptophan decarboxylase: I206_101698 (30174702).
- 3,4-Dihydroxyphenylacetate => Homovanillate. S-Adenosyl-L-methionine + 3,4-Dihydroxyphenylacetate <=> S-Adenosyl-L-homocysteine + Homovanillate (R03304, EC 2.1.1.6). Catalysed by catechol O-methyltransferase: I206_104462 (30172326).
- L-Tyrosine => Tyramine. L-Tyrosine <=> Tyramine + CO2 (R00736, EC 4.1.1.28). Catalysed by aromatic-L-amino-acid/L-tryptophan decarboxylase: I206_101698.
- Tyramine => 4-Hydroxyphenylacetaldehyde. Tyramine + H2O + Oxygen <=> 4-Hydroxyphenylacetaldehyde + Ammonia + Hydrogen peroxide (R02382, EC 1.4.3.21). Catalysed by primary-amine oxidase: I206_104519 (30170419), I206_102994 (30171716), I206_105306 (30172153), I206_101707 (30174695), I206_101331 (30175070).
- 3-Fumarylpyruvate => Pyruvate + Fumarate. 3-Fumarylpyruvate + H2O <=> Fumarate + Pyruvate (R01085, EC 3.7.1.5). Catalysed by acylpyruvate hydrolase: I206_101966 (30175312).
- 2,4-Dihydroxyhept-2-enedioate => Succinate semialdehyde. Succinate semialdehyde + Pyruvate <=> 2,4-Dihydroxyhept-2-enedioate (R01647, EC 4.1.2.52). Catalysed by 4-hydroxy-2-oxoheptanedioate aldolase: I206_100246 (30169448), I206_107305 (30173520).
- Succinate semialdehyde => Succinate. Succinate semialdehyde + NAD+ + H2O <=> Succinate + NADH + H+ (R00713, EC 1.2.1.16). Catalysed by succinate-semialdehyde dehydrogenase / glutarate-semialdehyde dehydrogenase: I206_101710 (30174692), I206_101590 (30174809).
- Succinate semialdehyde => Succinate. Succinate semialdehyde + NADP+ + H2O <=> Succinate + NADPH + H+ (R00714, EC 1.2.1.16, 1.2.1.79). Catalysed by succinate-semialdehyde dehydrogenase / glutarate-semialdehyde dehydrogenase: I206_101710, I206_101590.
- Dopamine => 3,4-Dihydroxyphenylacetaldehyde. Dopamine + H2O + Oxygen <=> 3,4-Dihydroxyphenylacetaldehyde + Ammonia + Hydrogen peroxide (R04300, EC 1.4.3.21). Catalysed by primary-amine oxidase: I206_104519, I206_102994, I206_105306, I206_101707, I206_101331.
- Dopamine => 3-Methoxytyramine. S-Adenosyl-L-methionine + Dopamine <=> S-Adenosyl-L-homocysteine + 3-Methoxytyramine (R04301, EC 2.1.1.6). Catalysed by catechol O-methyltransferase: I206_104462.
- 3,4-Dihydroxymandelate <=> 3-Methoxy-4-hydroxymandelate. S-Adenosyl-L-methionine + 3,4-Dihydroxymandelate <=> S-Adenosyl-L-homocysteine + 3-Methoxy-4-hydroxymandelate (R04887, EC 2.1.1.6). Catalysed by catechol O-methyltransferase: I206_104462.
- L-Noradrenaline => L-Normetanephrine. S-Adenosyl-L-methionine + L-Noradrenaline <=> S-Adenosyl-L-homocysteine + L-Normetanephrine (R02534, EC 2.1.1.6). Catalysed by catechol O-methyltransferase: I206_104462.
- L-Adrenaline => L-Metanephrine. S-Adenosyl-L-methionine + L-Adrenaline <=> S-Adenosyl-L-homocysteine + L-Metanephrine (R02920, EC 2.1.1.6). Catalysed by catechol O-methyltransferase: I206_104462.
- 3,4-Dihydroxyphenylethyleneglycol <=> 3,4-Dihydroxymandelaldehyde. 3,4-Dihydroxyphenylethyleneglycol + NAD+ <=> 3,4-Dihydroxymandelaldehyde + NADH + H+ (R04880, EC 1.1.1.1). Catalysed by S-(hydroxymethyl)glutathione dehydrogenase / alcohol dehydrogenase: I206_103008 (30170355); alcohol dehydrogenase, propanol-preferring: I206_105256 (30172204), I206_104317 (30172474).
- 3,4-Dihydroxyphenylethyleneglycol => 3-Methoxy-4-hydroxyphenylethyleneglycol. S-Adenosyl-L-methionine + 3,4-Dihydroxyphenylethyleneglycol <=> S-Adenosyl-L-homocysteine + 3-Methoxy-4-hydroxyphenylethyleneglycol (R04881, EC 2.1.1.6). Catalysed by catechol O-methyltransferase: I206_104462.

Name of this pathway: Tyrosine metabolism - Kwoniella pini
KEGG pathway kpin00350
Class: Metabolism > Amino acid metabolism
